Organism: Acer truncatum
Source: MapMan bin assignment (PLAZA 5.0)

Genes assigned to this bin (1):
- Atru.chr1.2153

MapMan bin: Protein homeostasis > autophagy > phagophore expansion > ATG12-ATG5-ATG16 conjugation system > regulatory factor (ATG5)
Identifier: 19.3.3.3.2
Parent bin: Protein homeostasis > autophagy > phagophore expansion > ATG12-ATG5-ATG16 conjugation system
